One subsystem of phaeogem Chordaria linearis, a genome-scale metabolic model of Chordaria linearis: 7 reactions and 23 genes.

1. (S)-Malate hydro-lyase
   (S)-malate <-> fumarate + H2O  (cytosol)
   Genes: (C_linearis_contig28_6999_1) or (C_linearis_contig36_9153_1) or (C_linearis_contig60_13252_1) or (C_linearis_contig58_12742_1) or (C_linearis_contig58_12743_1) or (C_linearis_contig58_12743_1 and C_linearis_contig58_12742_1)

2. RXN-14971
   an electron-transfer quinone + succinate <-> an electron-transfer quinol + fumarate  (cytosol)
   Genes: (C_linearis_contig86_16190_1) or (C_linearis_contig1_238_1) or (C_linearis_contig68_14155_1) or (C_linearis_contig74_15039_1) or (C_linearis_contig11_1318_1)

3. Beta-ketoglutaric-isocitric carboxylase
   D-threo-isocitrate + NAD+ -> 2-oxoglutarate + CO2 + NADH  (cytosol)
   Genes: (C_linearis_contig25_6269_1) or (C_linearis_contig35_8949_1) or (C_linearis_contig25_6268_1)

4. 2-oxoglutarate dehydrogenase complex
   2-oxoglutarate + CoA + NAD+ -> succinyl-CoA + CO2 + NADH  (cytosol)
   Genes: C_linearis_contig56_12592_1

5. Succinate:CoA ligase (ADP-forming)
   succinate + CoA + ATP <-> ADP + phosphate + succinyl-CoA  (cytosol)
   Genes: (C_linearis_contig46_10997_1) or (C_linearis_contig23_6025_1)

6. (S)-malate:NAD+ oxidoreductase
   (S)-malate + NAD+ <-> oxaloacetate + NADH + H+  (cytosol)
   Genes: (C_linearis_contig41_10354_1 and C_linearis_contig82_16009_1) or (C_linearis_contig23_5840_1) or (C_linearis_contig24_6061_1) or (C_linearis_contig64_13756_1) or (C_linearis_contig41_10354_1) or (C_linearis_contig82_16009_1) or (C_linearis_contig82_16008_1)

7. Citrate oxaloacetate-lyase ((pro-3S)-CH2COO- -> acetyl-CoA)
   acetyl-CoA + H2O + oxaloacetate -> citrate + CoA + H+  (cytosol)
   Genes: C_linearis_contig27_6859_1

Genes: C_linearis_contig56_12592_1, C_linearis_contig27_6859_1, C_linearis_contig28_6999_1, C_linearis_contig36_9153_1, C_linearis_contig60_13252_1, C_linearis_contig58_12742_1, C_linearis_contig58_12743_1, C_linearis_contig25_6269_1, C_linearis_contig35_8949_1, C_linearis_contig25_6268_1, C_linearis_contig41_10354_1, C_linearis_contig82_16009_1, C_linearis_contig23_5840_1, C_linearis_contig24_6061_1, C_linearis_contig64_13756_1, C_linearis_contig82_16008_1, C_linearis_contig86_16190_1, C_linearis_contig1_238_1, C_linearis_contig68_14155_1, C_linearis_contig74_15039_1, C_linearis_contig11_1318_1, C_linearis_contig46_10997_1, C_linearis_contig23_6025_1

Subsystem: TCA cycle II (plants and fungi)